Aromatic Compounds Degradation, B Ketoadipate pathway in Polaribacter dokdonensis DSW 5
Subsystem of EMBL GEMs Polaribacter dokdonensis DSW 5, a genome-scale metabolic model of Polaribacter dokdonensis DSW 5. It holds 5 reactions and 2 genes.
The model file names no subsystems; reactions are grouped by the subsystem or pathway that their identifiers have in BiGG, VMH, KEGG or MetaCyc, so a group may be only a fragment of its pathway.

1. 4 hydroxybenzoate NADPHoxygen oxidoreductase  3 hydroxylating, EC 1.14.13.33
   4-Hydroxybenzoate + H+ + NADPH + O2 → H2O + NADP+ + 3,4-Dihydroxybenzoate  (cytosol)

2. Protocatechuate 3 4 dioxygenase, EC 1.13.11.3
   O2 + 3,4-Dihydroxybenzoate → 2 H+ + Cis,cis-Butadiene-1,2,4-tricarboxylate  (cytosol)

3. MUCCY kt, EC 5.5.1.2
   H+ + Cis,cis-Butadiene-1,2,4-tricarboxylate → 4-Carboxymuconolactone  (cytosol)

4. 4CMLCL kt, EC 4.1.1.44
   H+ + 4-Carboxymuconolactone → CO2 + 5-Oxo-4,5-dihydrofuran-2-acetate  (cytosol)

5. 3-oxoadipate enol-lactone hydrolase, EC 3.1.1.24
   H2O + 5-Oxo-4,5-dihydrofuran-2-acetate → H+ + 3-Oxoadipate  (cytosol)
   Genes: WP_053973935.1 or WP_053973941.1

Genes: WP_053973935.1, WP_053973941.1